Organism: Fragaria vesca
Source: MapMan bin assignment (PLAZA 5.0)

Factor (2):
FvH4_4g21690, FvH4_5g14341

MapMan bin: Chromatin organisation > nucleosome remodeling > other chromatin remodeling activities > SMARCAL1-like group
Identifier: 12.4.8.4
Parent bin: Chromatin organisation > nucleosome remodeling > other chromatin remodeling activities
Child terms with annotated genes: Chromatin organisation > nucleosome remodeling > other chromatin remodeling activities > SMARCAL1-like group > chromatin remodeling factor (SMARCAL1) (2)
